Organism: Mus musculus (translated from human by orthology)

Regulation collected from pathway and interaction resources:
- Rspo1 inhibits [this gene product] [CellCall, CellTalkDB, Cellinker, Fantom5, HINT, IntAct, KEGG, Lit-BM-17, Ramilowski2015, SIGNOR, connectomeDB2020, iTALK, talklr; PMID 24349440, 29405118, 22575959, 24050775, 24165923, 25504990, 29752411, 23151663]
- Rspo2 (R-spondin-2) acts on [this gene product] [BioGRID, CellCall, CellTalkDB, Cellinker, HINT, Lit-BM-17, connectomeDB2020; PMID 28600110, 26123262, 29405118, 29769720, 24050775, 25504990, 29752411]
- Rspo3 (R-spondin-3) acts on [this gene product] [CellCall, Cellinker, HINT, Lit-BM-17; PMID 29405118, 29769720, 24050775, 25504990, 29752411]
- Ptprk (Receptor-type tyrosine-protein phosphatase kappa) activates [this gene product] [SIGNOR; PMID 31934854]
- Rspo4 (R-spondin-4) acts on [this gene product] [CellCall, Cellinker; PMID 29405118]
- Ar (Androgen receptor) regulates transcription of [this gene product] [HTRIdb; PMID 20610535]
- Foxp3 (Forkhead box protein P3) regulates transcription of [this gene product] [HTRIdb; PMID 20554955]

Target: Znrf3
Identifier: Q5SSZ7
Protein name: E3 ubiquitin-protein ligase ZNRF3